Protein modification > lipidation > glycophosphatidylinositol (GPI) anchor addition > GPI remodeling
Spirodela polyrhiza, MapMan bin assignment (MapMan store resource 545)

Identifier: 18.3.4.3
Parent bin: Protein modification > lipidation > glycophosphatidylinositol (GPI) anchor addition
Child terms with annotated genes: Protein modification > lipidation > glycophosphatidylinositol (GPI) anchor addition > GPI remodeling > ethanolamine phosphate transferase (PGAP5) (1)

Protein modification > lipidation > glycophosphatidylinositol (GPI) anchor addition > GPI remodeling > ethanolamine phosphate transferase (PGAP5) (1):
- spipo0g0037400
